NAD biosynthesis in Acidiphilium multivorum AIU301

Genome GCF_000202835.1 (Alphaproteobacteria); 7 of 9 orthologous groups present.

- NadB, Aspartate oxidase (COG0029; EC 1.4.3.16): ACMV_RS07885 (WP_231844506.1, 486 aa)
  L-aspartate + O2 = iminosuccinate + H2O2
- NadA, Quinolinate synthase (COG0379; EC 2.5.1.72): ACMV_RS07880 (WP_011942319.1, 326 aa)
  iminosuccinate + dihydroxyacetone phosphate = quinolinate + phosphate + 2 H2O + H(+)
- NadC, Nicotinate-nucleotide pyrophosphorylase (COG0157; EC 2.4.2.19): ACMV_RS07890 (WP_011942321.1, 281 aa)
  nicotinate beta-D-ribonucleotide + CO2 + diphosphate = quinolinate + 5-phospho-alpha-D-ribose 1-diphosphate + 2 H(+)
- PncB, Nicotinate phosphoribosyltransferase (COG1488; EC 6.3.4.21): ACMV_RS11085 (WP_007421974.1, 383 aa), ACMV_RS11465 (WP_013640517.1, 445 aa)
  5-phospho-alpha-D-ribose 1-diphosphate + nicotinate + ATP + H2O = nicotinate beta-D-ribonucleotide + ADP + phosphate + diphosphate
- NadD, Nicotinate mononucleotide adenylyltransferase (COG1057; EC 2.7.7.18): ACMV_RS07920 (WP_231844517.1, 198 aa)
  nicotinate beta-D-ribonucleotide + ATP + H(+) = deamido-NAD(+) + diphosphate
- NadE, NAD+ synthase (COG0171; EC 6.3.1.5): ACMV_RS11100 (WP_013640475.1, 554 aa)
  deamido-NAD(+) + NH4(+) + ATP = AMP + diphosphate + NAD(+) + H(+)
- PncC, Nicotinamide mononucleotide deamidase (COG1546; EC 3.5.1.42): ACMV_RS10720 (WP_013640452.1, 157 aa)
  beta-nicotinamide D-ribonucleotide + H2O = nicotinate beta-D-ribonucleotide + NH4(+)
Not found in this genome: NadR (COG1056), NadR3 (COG3172)
